Nitrogen metabolism in Aliiroseovarius sediminilitoris DSM 29439
Subsystem of EMBL GEMs Aliiroseovarius sediminilitoris DSM 29439, a genome-scale metabolic model of Aliiroseovarius sediminilitoris DSM 29439. It holds 8 reactions and 8 genes.
The model file names no subsystems; reactions are grouped by the subsystem or pathway that their identifiers have in BiGG, VMH, KEGG or MetaCyc, so a group may be only a fragment of its pathway.

reaction | equation | compartment | EC | gene rule | PMID
ALLTN: Allantoinase | Allantoin + H2O → Allantoate + H+ | cytosol | 3.5.2.5 | WP_091432927.1 | -
CBMKr: Carbamate kinase | ATP + CO2 + Ammonium ⇌ ADP + Carbamoyl phosphate + 2 H+ | cytosol | 2.7.2.2 | WP_091429889.1 | -
GLMS_syn: L-glutamate ferredoxin oxidoreductase | 2-Oxoglutarate + L-Glutamine + 2 H+ + 2 Reduced ferredoxin → 2 L-Glutamate + 2 Oxidized ferredoxin | cytosol | 1.4.7.1 | WP_091427870.1 | -
GLYCL_2: GLYCL 2 | CO2 + 5,10-Methylenetetrahydrofolate + NADH + Ammonium → Glycine + NAD+ + 5,6,7,8-Tetrahydrofolate | cytosol | 2.1.2.10 | WP_091427450.1 or WP_091432624.1 | -
H2CO3D: Carboxylic acid dissociation | CO2 + H2O ⇌ Carbonic acid | cytosol | - | WP_091432687.1 | -
NAR_syn: Ferredoxin-nitrate reductase | 2 H+ + Nitrate + 2 Reduced ferredoxin → H2O + Nitrite + 2 Oxidized ferredoxin | cytosol | 1.7.7.2 | WP_091431160.1 | -
NO3R3pp: Nitrate reductase (Cytochrome c) periplasmic | 4 H+ [cytosol] + Nitrate [cytosol] + 2 Ferrocytochrome C [cytosol] → H2O [cytosol] + Nitrite [cytosol] + 2 H+ [periplasm] + 2 Ferricytochrome c [cytosol] | several | - | - | -
UGLYCH: Ureidoglycolate hydrolase | 2 H+ + H2O + (-)-Ureidoglycolate → CO2 + Glyoxylate + 2 Ammonium | cytosol | 3.5.3.19 | WP_091432925.1 | -

Genes: WP_091432927.1, WP_091429889.1, WP_091427870.1, WP_091427450.1, WP_091432624.1, WP_091432687.1, WP_091431160.1, WP_091432925.1